Ligand: NetB
Organism: Drosophila melanogaster
Protein name: Netrin-B

Receptors in cell-cell communication lists:
AdoR: listed by FlyPhoneDB2; other; moderate rank; prediction
fra: listed by FlyPhoneDB2; other; moderate rank; prediction
robo2: listed by FlyPhoneDB2; other; moderate rank; prediction
unc-5 (Netrin receptor unc-5): listed by FlyPhoneDB2; other; moderate rank; prediction